Urea cycle in Corynebacterium striatum ATCC 6940
Subsystem of AGORA2 Corynebacterium striatum ATCC 6940, a genome-scale metabolic model of Corynebacterium striatum ATCC 6940, version 2.01. It holds 7 reactions and 9 genes.

reaction | equation | compartment | EC | gene rule | PMID
N-acetylglutamate synthase | Acetyl-CoA + L-glutamate → N-acetyl-L-glutamate(2-) + CoA + H+ | cytosol | 2.3.1.1 | 525268.3.895_19.peg | -
Acetylornithine deacetylase, reversible | N(2)-acetyl-L-ornithine + H2O ⇌ Acetate + Ornithine | cytosol | 3.5.1.14, 3.5.1.16 | 525268.3.294_14.peg or 525268.3.734_14.peg or 525268.3.897_8.peg | -
ornithine carbamoyltransferase | Carbamoyl phosphate + Ornithine ⇌ L-citrulline + H+ + phosphate | cytosol | 2.1.3.3 | 525268.3.898_21.peg | -
Ornithine Decarboxylase | H+ + Ornithine → CO2 + Putrescine | cytosol | 4.1.1.17 | g.1991.peg.1710 or g.1991.peg.1023 | -
Spermidine Synthase | S-Adenosylmethioninamine + Putrescine → 5-Methylthioadenosine + H+ + Spermidine | cytosol | 2.5.1.16 | g.1991.peg.691 | -
N-acetyl-g-glutamyl-phosphate reductase | 2-acetamido-5-oxopentanoate + NADP+ + phosphate ⇌ N-acetyl-L-gamma-glutamyl phosphate(3-) + H+ + NADPH | cytosol | 1.2.1.38 | 525268.3.896_5.peg | -
L-Glutamate 5-Semialdehyde Dehydratase (Spontaneous) | L-Glutamate 5-semialdehyde → 1-Pyrroline-5-carboxylate + H2O + H+ | cytosol | - | - | -